# Pantothenate and CoA biosynthesis - Saccharothrix hoggarensis
KEGG pathway shog00770
Organism: Saccharothrix hoggarensis (Prokaryotes > Bacteria > Actinomycetota > Saccharothrix)
Projected from a reference pathway through KEGG orthologs, so not all of it need apply to this organism.
Only part of this genome's gene assignments is listed here.
Class: Metabolism > Metabolism of cofactors and vitamins

## Reactions
- Pyruvate => (S)-2-Acetolactate. (S)-2-Acetolactate + CO2 <=> 2 Pyruvate (R00226, EC 2.2.1.6). Catalysed by acetolactate synthase I/III small subunit: ilvN (ACRAKH_28420).
